Organism: Zea mays
Source: MapMan bin assignment (MapMan store resource 537)

Genes assigned to this bin (2):
- LOC100279194 (uncharacterized LOC100279194)
- LOC103646525 (acetyl-coenzyme A synthetase, chloroplastic/glyoxysomal)

MapMan bin: Lipid metabolism > fatty acid metabolism > acetyl-CoA generation > plastidial acetyl-CoA synthetase
Identifier: 5.1.2.3
Parent bin: Lipid metabolism > fatty acid metabolism > acetyl-CoA generation
